Pathway: Lipoic acid metabolism - Actinomyces viscosus
KEGG pathway avc00785
Organism: Actinomyces viscosus (Prokaryotes > Bacteria > Actinomycetota > Actinomyces)
Projected from a reference pathway through KEGG orthologs, so not all of it need apply to this organism.
Class: Metabolism > Metabolism of cofactors and vitamins

Pyruvate oxidation, pyruvate => acetyl-CoA (module M00307, complete in this genome):
1. Pyruvate + Thiamin diphosphate => 2-(alpha-Hydroxyethyl)thiamine diphosphate. Pyruvate + Thiamin diphosphate <=> 2-(alpha-Hydroxyethyl)thiamine diphosphate + CO2 (R00014, EC 1.2.4.1). Catalysed by pyruvate dehydrogenase E1 component: aceE (NCTC10951_00934).
2. 2-(alpha-Hydroxyethyl)thiamine diphosphate + Enzyme N6-(lipoyl)lysine <=> [Dihydrolipoyllysine-residue acetyltransferase] S-acetyldihydrolipoyllysine + Thiamin diphosphate (R03270, EC 1.2.4.1). Catalysed by pyruvate dehydrogenase E1 component: aceE.
3. [Dihydrolipoyllysine-residue acetyltransferase] S-acetyldihydrolipoyllysine => Acetyl-CoA + Enzyme N6-(dihydrolipoyl)lysine. Acetyl-CoA + Enzyme N6-(dihydrolipoyl)lysine <=> CoA + [Dihydrolipoyllysine-residue acetyltransferase] S-acetyldihydrolipoyllysine (R02569, EC 2.3.1.12). Catalysed by pyruvate dehydrogenase E2 component (dihydrolipoyllysine-residue acetyltransferase): dlaT (NCTC10951_00643).
  Alternative to steps 1-3: Pyruvate => Acetyl-CoA. Pyruvate + CoA + NAD+ <=> Acetyl-CoA + CO2 + NADH + H+ (R00209, EC 1.2.1.104). Catalysed by pyruvate dehydrogenase E1 component: aceE; dihydrolipoyl dehydrogenase: pdhD (NCTC10951_00644); pyruvate dehydrogenase E2 component (dihydrolipoyllysine-residue acetyltransferase): dlaT.
4. Enzyme N6-(dihydrolipoyl)lysine <=> Enzyme N6-(lipoyl)lysine. Enzyme N6-(dihydrolipoyl)lysine + NAD+ <=> Enzyme N6-(lipoyl)lysine + NADH + H+ (R07618, EC 1.8.1.4). Catalysed by dihydrolipoyl dehydrogenase: pdhD.

Lipoic acid biosynthesis, plants and bacteria, octanoyl-ACP => dihydrolipoyl-E2/H (module M00881, complete in this genome):
1. Octanoyl-[acp] => [Lipoyl-carrier protein E2]-N6-octanoyl-L-lysine. Octanoyl-[acp] + Lipoyl-carrier protein E2 <=> [Lipoyl-carrier protein E2]-N6-octanoyl-L-lysine + Acyl-carrier protein (R12427, EC 2.3.1.181). Catalysed by lipoyl(octanoyl) transferase: lipB (NCTC10951_00639).
2. [Lipoyl-carrier protein E2]-N6-octanoyl-L-lysine => Enzyme N6-(dihydrolipoyl)lysine. [Lipoyl-carrier protein E2]-N6-octanoyl-L-lysine + [Fe-S] cluster scaffold protein carrying a [4Fe-4S]2+ cluster + 2 S-Adenosyl-L-methionine + 2 Reduced [2Fe-2S] ferredoxin + 8 H+ <=> Enzyme N6-(dihydrolipoyl)lysine + [Fe-S] cluster scaffold protein + 2 Hydrogen sulfide + 4 Fe2+ + 2 L-Methionine + 2 5'-Deoxyadenosine + 2 Oxidized [2Fe-2S] ferredoxin (R12423, EC 2.8.1.8). Catalysed by lipoyl synthase: lipA (NCTC10951_00638).
3. From the substrate of step 1: Octanoyl-[acp] => [Glycine cleavage system H]-N6-octanoyl-L-lysine. Octanoyl-[acp] + Glycine cleavage system H <=> [Glycine cleavage system H]-N6-octanoyl-L-lysine + Acyl-carrier protein (R12428, EC 2.3.1.181). Catalysed by lipoyl(octanoyl) transferase: lipB.
4. [Glycine cleavage system H]-N6-octanoyl-L-lysine => Dihydrolipoylprotein. [Glycine cleavage system H]-N6-octanoyl-L-lysine + [Fe-S] cluster scaffold protein carrying a [4Fe-4S]2+ cluster + 2 S-Adenosyl-L-methionine + 2 Reduced [2Fe-2S] ferredoxin + 8 H+ <=> Dihydrolipoylprotein + [Fe-S] cluster scaffold protein + 2 Hydrogen sulfide + 4 Fe2+ + 2 L-Methionine + 2 5'-Deoxyadenosine + 2 Oxidized [2Fe-2S] ferredoxin (R12424, EC 2.8.1.8). Catalysed by lipoyl synthase: lipA.

Further reactions:
  Dihydrolipoylprotein <=> Lipoylprotein. Dihydrolipoylprotein + NAD+ <=> Lipoylprotein + NADH + H+ (R03815, EC 1.8.1.4). Catalysed by dihydrolipoyl dehydrogenase: pdhD.
  2-Oxoglutarate + Thiamin diphosphate => 3-Carboxy-1-hydroxypropyl-ThPP. 2-Oxoglutarate + Thiamin diphosphate <=> 3-Carboxy-1-hydroxypropyl-ThPP + CO2 (R00621, EC 1.2.4.2). Catalysed by multifunctional 2-oxoglutarate metabolism enzyme: kgd (NCTC10951_01404).
  3-Carboxy-1-hydroxypropyl-ThPP + Enzyme N6-(lipoyl)lysine <=> [Dihydrolipoyllysine-residue succinyltransferase] S-succinyldihydrolipoyllysine + Thiamin diphosphate (R03316, EC 1.2.4.2). Catalysed by multifunctional 2-oxoglutarate metabolism enzyme: kgd.
  [Dihydrolipoyllysine-residue succinyltransferase] S-succinyldihydrolipoyllysine => Succinyl-CoA + Enzyme N6-(dihydrolipoyl)lysine. Succinyl-CoA + Enzyme N6-(dihydrolipoyl)lysine <=> CoA + [Dihydrolipoyllysine-residue succinyltransferase] S-succinyldihydrolipoyllysine (R02570, EC 2.3.1.61). Catalysed by multifunctional 2-oxoglutarate metabolism enzyme: kgd.

Modules complete in this genome:
  Pyruvate oxidation, pyruvate => acetyl-CoA (M00307)
  Lipoic acid biosynthesis, plants and bacteria, octanoyl-ACP => dihydrolipoyl-E2/H (M00881)
